# MYB113 targets

Organism: Arabidopsis thaliana
Source: PlantRegMap
Method: promoter scan with the factor's binding motif, no further support

Genes with the motif in their promoter (114):
ABCG11, APC1, APD1, APO3, AT1G03540, AT1G06980, AT1G13750, AT1G15165, AT1G15170, AT1G22882, AT1G25520, AT1G29090, AT1G35435, AT1G49840, AT1G51240, AT1G53935, AT1G55230, AT1G67640, AT1G75890, AT1G76440, AT1G77600, AT2G10970, AT2G16200, AT2G17787, AT2G22650,
AT2G22660, AT2G29340, AT2G30890, AT2G31850, AT2G34170, AT2G39490, AT2G39500, AT2G40620, AT2G43260, AT2G43850, AT2G47870, AT3G02930, AT3G07150, AT3G17830, AT3G18770, AT3G21338, AT3G25099, AT3G26860, AT3G28220, AT3G28830, AT3G42140, AT3G43750, AT3G49610, AT3G59310, AT4G04972,
AT4G10000, AT4G12450, AT4G12980, AT4G14548, AT4G14746, AT4G18282, AT4G22530, AT4G26483, AT4G27290, AT4G31110, AT4G40070, AT5G12000, AT5G17350, AT5G19172, AT5G24390, AT5G28237, AT5G36680, AT5G36770, AT5G39200, AT5G43100, AT5G44170, AT5G54700, AT5G61940, AT5G64120, ATSPS4F,
BSK3, CBP60G, CSLG1, CSLG2, CYP721A1, CYP96A5, EDA41, EMB1006, emb1579, EMB2219, EXO70A3, FAD2, FIB1, GLIP2, GYRA, HAG2, HD2C, LBD11, MIR172c, MRL7-L, NAC101, NAF1, PAP28, PnsL2, PRR2,
PUP3, RBP47B, RK2, RPA32B, SCL13, SK5, SNAP29, SPL12, SQP2, TLP3, UGE3, WIH3, XXT5, YUC1

Transcription factor gene: AT1G66370
Family: MYB
Product: myb domain protein 113
